One subsystem of EMBL GEMs Stenotrophomonas pictorum JCM 9942, a genome-scale metabolic model of Stenotrophomonas pictorum JCM 9942: 3 reactions and 1 gene.
The model file names no subsystems; reactions are grouped by the subsystem or pathway that their identifiers have in BiGG, VMH, KEGG or MetaCyc, so a group may be only a fragment of its pathway.

reaction | equation | compartment | EC | gene rule | PMID
Quinon:iron(III) oxidoreductase | 2 Fe3+ [extracellular space] + Ubiquinol [cytosol] => 2 Fe2+ [extracellular space] + 2 H+ [extracellular space] + Ubiquinone [cytosol] | several | - | - | -
Ferredoxin NADPH linked hydrogenase | 2 H2 + NADP+ + Ferredoxin (oxidized form 4:2) <=> 3 H+ + NADPH + Ferredoxin (reduced form 4:2) | cytosol | - | - | -
NADH dehydrogenase | 3 H+ [cytosol] + NADH [cytosol] + Ubiquinone [cytosol] => NAD+ [cytosol] + 2 H+ [extracellular space] + Ubiquinol [cytosol] | several | - | WP_054656939.1 | -

Subsystem: Energy Metabolism